Cell wall organisation > cellulose > cellulose synthase complex (CSC) > secondary cell wall CSC > regulatory protein (TED)
Arabidopsis thaliana, MapMan bin assignment (PLAZA 5.0)

Identifier: 21.1.1.5.1
Parent bin: Cell wall organisation > cellulose > cellulose synthase complex (CSC) > secondary cell wall CSC

Genes assigned to this bin (2):
- TED6 (tracheary element differentiation-related 6)
- TED7 (tracheary element differentiation-related 7)
